MapMan bin: Nucleotide metabolism > purines > catabolism > xanthine dehydrogenase (XDH)
Species: Manihot esculenta
Database: MapMan bin assignment (MapMan store resource 540)
Identifier: 6.1.5.4
Parent bin: Nucleotide metabolism > purines > catabolism

Genes assigned to this bin (1):
- LOC110617223 (xanthine dehydrogenase 1)
